MapMan bin: Redox homeostasis > tocopherol biosynthesis > phytyl-phosphate kinase (VTE6)
Species: Capsicum annuum
Database: MapMan bin assignment (PLAZA 5.0)
Identifier: 10.6.8
Parent bin: Redox homeostasis > tocopherol biosynthesis

Genes assigned to this bin (1):
- CAN.G375.48
